MapMan bin: Enzyme classification > EC_6 ligases > EC_6.2 ligase forming carbon-sulfur bond
Species: Sorghum bicolor
Database: MapMan bin assignment (PLAZA 5.0)
Identifier: 50.6.2
Parent bin: Enzyme classification > EC_6 ligases

Genes assigned to this bin (7):
LOC110434084 LOC8058259 LOC8058626 LOC8071348 Sobic.006G247300 LOC8071347 LOC110429995
